Organism: Brassica oleracea
Source: MapMan bin assignment (PLAZA 5.0)

Genes assigned to this bin (10):
BolC2t06140H, BolC2t11192H, BolC5t29958H, BolC5t30421H, BolC7t43867H, BolC8t49285H, BolC8t49520H, BolC8t49583H, BolC9t55953H, BolC9t60006H

MapMan bin: External stimuli response > light > UV-A/blue light > phototropin-mediated photoperception > phototropin signalling factor (PKS)
Identifier: 26.1.2.2.3
Parent bin: External stimuli response > light > UV-A/blue light > phototropin-mediated photoperception
